Post-transcriptional silencing by small RNAs

Organism: Mus musculus
Source: Reactome R-MMU-426496; GO: regulatory ncRNA-mediated post-transcriptional gene silencing (GO:0035194)

Inferred computationally, by protein orthology, from the curated human pathway; names of forms and residue numbers follow that pathway's proteins.

Part of: Gene Silencing by RNA

References, PMID: 26077373, 17560368, 16510870, 19239886, 19174539, 17128271, 17197185, 19477631, 18692607, 19330724, 17632058, 15284456, 19412884, 15260970, 12154197

Steps (the source gives no order):

Reaction 1: Endonucleolytic RISC hydrolyzes target RNAs
Equation: RNA (exact match) → 2 Cleaved RNA with 5' Phosphate and 3' Hydroxyl
Takes place in: cytosol
Catalyst: Endonucleolytic RISC, RNA endonuclease activity (active unit: AGO2)
Where:
  Endonucleolytic RISC = any of AGO2:miRNA, AGO2:siRNA
  AGO2:miRNA = complex of AGO2, Ghost homologue of miRNA
  AGO2:siRNA = complex of AGO2, siRNA
References, PMID: 15284456, 16289642, 26140367, 15260970, 18978028, 12154197, 15800637, 19470757, 17632058
Follows, from another pathway: C3PO hydrolyzes cleaved passenger strand (in Small interfering RNA (siRNA) biogenesis)

Reaction 2: RISC binds inexactly matching target RNAs
Equation: TNRC6 (GW182) + RISC + RNA (inexact match) → TNRC6:RISC:Target RNA (inexact match)
Takes place in: cytosol
Where:
  TNRC6 (GW182) = any of TNRC6A, TNRC6B, TNRC6C
  RISC = any of Endonucleolytic RISC, Nonendonucleolytic RISC
  Nonendonucleolytic RISC = any of AGO1:miRNA, AGO1:siRNA, AGO3:miRNA, AGO3:siRNA, AGO4:miRNA, AGO4:siRNA
  AGO1:miRNA = complex of Ghost homologue of miRNA, Ago1
  AGO1:siRNA = complex of siRNA, Ago1
  AGO3:miRNA = complex of Ago3, Ghost homologue of miRNA
  AGO3:siRNA = complex of Ago3, siRNA
  AGO4:miRNA = complex of Ago4, Ghost homologue of miRNA
  AGO4:siRNA = complex of Ago4, siRNA
  TNRC6:RISC:Target RNA (inexact match) = complex of TNRC6 (GW182), RISC, RNA (inexact match)
References, PMID: 26140367, 25568082, 17128271, 19398495, 28781232, 18978028, 17632058, 16289642, 16284623, 24043833, 18461144, 25359968, 19383768, 19470757, 15014042
Follows, from another pathway: Removal of miRNA passenger strand (in MicroRNA (miRNA) biogenesis); C3PO hydrolyzes cleaved passenger strand (in Small interfering RNA (siRNA) biogenesis)

Reaction 3: Nonendonucleolytic RISC binds exactly matching target RNAs
Equation: RNA (exact match) + TNRC6 (GW182) + Nonendonucleolytic RISC → TNRC6:Nonendonucleolytic RISC:Target RNA (exact match)
Takes place in: cytosol
Where:
  TNRC6:Nonendonucleolytic RISC:Target RNA (exact match) = complex of RNA (exact match), TNRC6 (GW182), Nonendonucleolytic RISC
References, PMID: 16289642, 16284623, 17128271, 17632058
Follows, from another pathway: Dicer cleaves double-stranded RNA to yield double-stranded siRNA (in Small interfering RNA (siRNA) biogenesis)

Participating genes (7): Ago1, Ago2, Ago3, Ago4, Tnrc6a, Tnrc6b, Tnrc6c